Fanconi anemia pathway - Macrotis lagotis (bilby)
KEGG pathway mlao03460
Organism: Macrotis lagotis (bilby) (Eukaryotes > Animals > Mammals > other Metatheria)
The steps and any description are KEGG's general ones. This genome's genes are matched to them by orthology.
Only part of this genome's gene assignments is listed here.
Class: Genetic Information Processing > Replication and repair

## Interactions and regulation (reference wiring, genes placed by orthology)
- Key: -> activation, -| inhibition, => induced expression, =| repressed expression, --- binding, -+- dissociation, ..> indirect effect, -/- lost interaction, ... state change.
- The complex of ATRIP/141495845 [ATRIP] + ATR phosphorylates FANCI
- WDR48 -| FANCL
- TELO2 -> ATR
- The complex of FANCL + CENPX + FANCC + HES1/HES4 + FANCE ubiquitinates FANCI and FANCD2
- FANCD2 -> FAN1
- FAN1 -> the complex of MLH1 + PMS2
- the complex of 141521457 [BLM] + RMI1 + RMI2 + TOP3B/TOP3A --- RPA1/RPA3
- BRIP1 --- PALB2
- BRIP1 -> the complex of MLH1 + PMS2
- PALB2 -> RAD51C

## Genes
- REV3L (141487817): DNA polymerase zeta [K02350; EC 2.7.7.7]
- TOP3B (141502052): DNA topoisomerase III [K03165; EC 5.6.2.1]
- TOP3A (141502744): DNA topoisomerase III [K03165; EC 5.6.2.1]
- POLH (141523665): DNA polymerase eta [K03509; EC 2.7.7.7]
- POLI (141502915): DNA polymerase iota [K03510; EC 2.7.7.7]
- POLK (141502213): DNA polymerase kappa [K03511; EC 2.7.7.7]
- REV1 (141506739): DNA repair protein REV1 [K03515; EC 2.7.7.-]
- RAD51 (141522041): DNA repair protein RAD51 [K04482]
- HES1 (141491556): hairy and enhancer of split 1 [K06054]
- HES4 (141509333): hairy and enhancer of split 1 [K06054]
- ATR (141490841): serine/threonine-protein kinase ATR [K06640; EC 2.7.11.1]
- RPA1 (141488817): replication factor A1 [K07466]
- MLH1 (141496602): DNA mismatch repair protein MLH1 [K08734]
- SLX4 (141495491): structure-specific endonuclease subunit SLX4 (BTB/POZ domain-containing protein 12) [K10484]
- FANCL (141502051): E3 ubiquitin-protein ligase FANCL [K10606; EC 2.3.2.27]
- RPA3 (141494310): replication factor A3 [K10740]
- ERCC4 (141495278): DNA excision repair protein ERCC-4 [K10848; EC 3.1.-.-]
- PMS2 (141503051): DNA mismatch repair protein PMS2 [K10858]
- RAD51C (141513611): RAD51-like protein 2 [K10870]
- FANCC (141501262): fanconi anemia group C protein [K10890]
- FANCD2 (141496258): fanconi anemia group D2 protein [K10891]
- FANCE (141523348): fanconi anemia group E protein [K10892]
- FANCI (141521489): fanconi anemia group I protein [K10895]
- PALB2 (141495199): partner and localizer of BRCA2 [K10897]
- 141521457: bloom syndrome protein [K10901; EC 5.6.2.4]
- 141495845: ATR interacting protein [K10905]
- ATRIP (141495854): ATR interacting protein [K10905]
- RMI1 (141495388): RecQ-mediated genome instability protein 1 [K10990]
- TELO2 (141495621): telomere length regulation protein [K11137]
- CENPX (141514229): centromere protein X [K15360]
- WDR48 (141496605): WD repeat-containing protein 48 [K15361]
- BRIP1 (141513588): fanconi anemia group J protein [K15362; EC 5.6.2.3]
- FAN1 (141521566): fanconi-associated nuclease 1 [K15363; EC 3.1.21.-, 3.1.4.1]
- RMI2 (141494711): RecQ-mediated genome instability protein 2 [K15365]
- POLN (141518164): DNA polymerase nu [K16618; EC 2.7.7.7]
